Organism: Mus musculus
Source: Rat Genome Database disease ontology annotations
Evidence codes: ISO sequence orthology

Genes annotated directly (48):
- Dlg1 (discs large MAGUK scaffold protein 1): ISO PMID:15221964
- Pdcd1 (programmed cell death 1): severity, ISO PMID:23521696
- Ptgs2 (prostaglandin-endoperoxide synthase 2): disease progression, ISO PMID:18565574
- Il1b (interleukin 1 beta): susceptibility, ISO PMID:25893807
- Srsf1 (serine and arginine-rich splicing factor 1): disease progression, ISO PMID:19718710
- Mmp2 (matrix metallopeptidase 2): disease progression, ISO PMID:16619570
- Thrb (thyroid hormone receptor beta): ISO PMID:11483913
- Phb1 (prohibitin 1): ISO PMID:16426920
- Ccng1 (cyclin G1): ISO PMID:16845792
- H2-Eb1 (histocompatibility 2, class II antigen E beta): ISO PMID:10073700; ISO PMID:15458897; ISO PMID:18351579
- Cadm1 (cell adhesion molecule 1): severity, ISO PMID:17009984
- Ccne1 (cyclin E1): ISO PMID:18301453
- Cdkn2b (cyclin dependent kinase inhibitor 2B): ISO PMID:17632454
- Pten (phosphatase and tensin homolog): ISO PMID:17672936
- Cdh1 (cadherin 1): ISO PMID:17894941
- Hdac1 (histone deacetylase 1): ISO PMID:19147762
- Trp63 (transformation related protein 63): disease progression, ISO PMID:16804722
- Msh2 (mutS homolog 2): ISO PMID:15807307
- Hdac6 (histone deacetylase 6): ISO PMID:19147762
- Vegfa (vascular endothelial growth factor A): ISO PMID:19723043
- Ccnd1 (cyclin D1): ISO PMID:18301453
- Igfbp3 (insulin-like growth factor binding protein 3): ISO PMID:14675666; ISO PMID:17709267
- Cd46 (CD46 antigen, complement regulatory protein): ISO PMID:9358772
- Mgp (matrix Gla protein): ISO PMID:17960611
- Brca1 (breast cancer 1, early onset): ISO PMID:10442317
- Trp73 (transformation related protein 73): disease progression, ISO PMID:11870517
- Tert (telomerase reverse transcriptase): disease progression, ISO PMID:17644806
- Cdkn1a (cyclin dependent kinase inhibitor 1A): ISO PMID:9546362
- Tlr9 (toll-like receptor 9): disease progression, ISO PMID:17440926
- Mir21a (microRNA 21a): ISO PMID:26010154
- Mlh1 (mutL homolog 1): ISO PMID:15807307
- Rb1 (RB transcriptional corepressor 1): ISO PMID:18234283
- Bcl2 (B cell leukemia/lymphoma 2): disease progression, ISO PMID:18561741
- Top2a (topoisomerase (DNA) II alpha): ISO PMID:19051821
- Csf1r (colony stimulating factor 1 receptor): disease progression, ISO PMID:18565574
- Terc (telomerase RNA component): disease progression, ISO PMID:15793301
- Adam9 (ADAM metallopeptidase domain 9): ISO PMID:19473694
- Cdkn2a (cyclin dependent kinase inhibitor 2A): ISO PMID:16778587; ISO PMID:17415114; ISO PMID:17910346 | disease progression, ISO PMID:16406113
- Ctnna1 (catenin alpha 1): disease progression, ISO PMID:11161853
- Cdkn1b (cyclin dependent kinase inhibitor 1B): disease progression, ISO PMID:18301453
- Skp2 (S-phase kinase-associated protein 2): severity, ISO PMID:19094580
- Rela (Rela proto-oncogene, NFKB subunit): disease progression, ISO PMID:16850495
- Stat3 (signal transducer and activator of transcription 3): ISO PMID:17110342 | disease progression, ISO PMID:16005944
- Cdk4 (cyclin dependent kinase 4): disease progression, ISO PMID:18301453
- Hdac2 (histone deacetylase 2): ISO PMID:19147762
- Fasl (Fas ligand): ISO PMID:17433060
- Xiap (X-linked inhibitor of apoptosis): ISO PMID:18325467
- Cd274 (CD274 antigen): severity, ISO PMID:23521696

Disease: cervix uteri carcinoma in situ
An uterus carcinoma in situ that is located in the uterine cervix.
Identifier: DOID:8991
Synonyms: carcinoma in situ of cervix; carcinoma in situ of uterine cervix; carcinoma of cervix stage 0; cervical intraepithelial neoplasia; Cervical Intraepithelial Neoplasia, Grade III; cervical intraepithelial neoplasia grade III with severe dysplasia
Parent terms: is a Uterine Cervical Neoplasms; is a uterus carcinoma in situ
